Ectoine biosynthesis in Pusillimonas noertemannii

Class: Amine and polyamine biosynthesis. Proteins placed by automatic annotation (unreviewed entries).

Sub-pathway: L-ectoine from L-aspartate 4-semialdehyde
Step 1 of 3: diaminobutyrate--2-oxoglutarate transaminase (EC 2.6.1.76). Genes: C7440_3050 (A0A2U1CKF9)
  L-2,4-diaminobutanoate + 2-oxoglutarate = L-aspartate 4-semialdehyde + L-glutamate [RHEA:11160]
Step 2 of 3: diaminobutyrate acetyltransferase (EC 2.3.1.178). Genes: ectA (C7440_3051, A0A2U1CKG4)
  L-2,4-diaminobutanoate + acetyl-CoA = (2S)-4-acetamido-2-aminobutanoate + CoA + H(+) [RHEA:16901]
Step 3 of 3: ectoine synthase (EC 4.2.1.108). Genes: ectC (C7440_3049, A0A2U1CKH8)
  (2S)-4-acetamido-2-aminobutanoate = L-ectoine + H2O [RHEA:17281]
